Hydrogen sulfide biosynthesis in Lysobacter daejeonensis GH1-9

Class: Sulfur metabolism. Proteins placed by automatic annotation (unreviewed entries).

Sub-pathway: sulfite from sulfate
Step 1 of 3: sulfate adenylyltransferase (EC 2.7.7.4). Genes: cysD (N800_00920, A0A0A0EVH3)
  sulfate + ATP + H(+) = adenosine 5'-phosphosulfate + diphosphate [RHEA:18133]

Sub-pathway: hydrogen sulfide from sulfite (NADPH route)
Step 1 of 1: assimilatory sulfite reductase (NADPH) (EC 1.8.1.2). Genes: cysI (N800_00935, A0A0A0EZD9)
  hydrogen sulfide + 3 NADP(+) + 3 H2O = sulfite + 3 NADPH + 4 H(+) [RHEA:13801]
